Organism: Clytia hemisphaerica. Proteins placed by automatic annotation (unreviewed entries).

Sub-pathway: isopentenyl diphosphate from (R)-mevalonate
Step 1 of 3: mevalonate kinase (EC 2.7.1.36). Genes: CLYHEMG018130 (A0A7M5X573)
  (R)-mevalonate + ATP = (R)-5-phosphomevalonate + ADP + H(+) [RHEA:17065]

Not placed at a step:
Other members. Genes: CLYHEMG003799 (A0A7M5UPM8)

Pathway: isopentenyl diphosphate biosynthesis via mevalonate pathway (isoprenoid biosynthesis) in Clytia hemisphaerica.
